UDP-alpha-D-glucuronate biosynthesis in Agromyces protaetiae

Class: Nucleotide-sugar biosynthesis. Proteins placed by automatic annotation (unreviewed entries).

Sub-pathway: UDP-alpha-D-glucuronate from UDP-alpha-D-glucose
Step 1 of 1: UDP-glucose 6-dehydrogenase (EC 1.1.1.22). Genes: ET445_16540 (A0A4P6FHV0)
  UDP-alpha-D-glucose + 2 NAD(+) + H2O = UDP-alpha-D-glucuronate + 2 NADH + 3 H(+) [RHEA:23596]
